Tyrosine metabolism - Persicimonas caeni
KEGG pathway pcay00350
Organism: Persicimonas caeni (Prokaryotes > Bacteria > Deltaproteobacteria > Persicimonas)
The steps and any description are KEGG's general ones. This genome's genes are matched to them by orthology.
Class: Metabolism > Amino acid metabolism

## Tyrosine degradation, tyrosine => homogentisate (module M00044, partly present)
(1) L-Tyrosine <=> 3-(4-Hydroxyphenyl)pyruvate. L-Tyrosine + 2-Oxoglutarate <=> 3-(4-Hydroxyphenyl)pyruvate + L-Glutamate (R00734, EC 2.6.1.1, 2.6.1.9). Catalysed by aspartate aminotransferase: FRD00_02240, FRD00_09820; histidinol-phosphate aminotransferase: hisC (FRD00_09595), FRD00_25825, FRD00_29610.
(2) 3-(4-Hydroxyphenyl)pyruvate => Homogentisate. 3-(4-Hydroxyphenyl)pyruvate + Oxygen <=> Homogentisate + CO2 (R02521, EC 1.13.11.27). Catalysed by 4-hydroxyphenylpyruvate dioxygenase: FRD00_21270, hppD (FRD00_23670).
(3) Homogentisate => 4-Maleylacetoacetate. Homogentisate + Oxygen <=> 4-Maleylacetoacetate (R02519, EC 1.13.11.5). Catalysed by homogentisate 1,2-dioxygenase: FRD00_16220, FRD00_23665.
(4) 4-Maleylacetoacetate <=> 4-Fumarylacetoacetate (R03181, EC 5.2.1.2). Catalysed by maleylacetoacetate isomerase: maiA (FRD00_25625).
(5) 4-Fumarylacetoacetate => Acetoacetate + Fumarate. Acetoacetate + Fumarate <=> 4-Fumarylacetoacetate + H2O (R01364, EC 3.7.1.2). Catalysed by fumarylacetoacetate (FAA) hydrolase: FRD00_25620.

## Further reactions
- 3,4-Dihydroxy-L-phenylalanine => Dopamine. 3,4-Dihydroxy-L-phenylalanine <=> Dopamine + CO2 (R02080, EC 4.1.1.28). Catalysed by aromatic-L-amino-acid/L-tryptophan decarboxylase: FRD00_06570.
- L-Tyrosine => Tyramine. L-Tyrosine <=> Tyramine + CO2 (R00736, EC 4.1.1.28). Catalysed by aromatic-L-amino-acid/L-tryptophan decarboxylase: FRD00_06570.
- Tyramine => 4-Hydroxyphenylacetaldehyde. Tyramine + H2O + Oxygen <=> 4-Hydroxyphenylacetaldehyde + Ammonia + Hydrogen peroxide (R02382, EC 1.4.3.4). Catalysed by monoamine oxidase: FRD00_27645.
- L-Tyrosine <=> 4-Coumarate. L-Tyrosine <=> 4-Coumarate + Ammonia (R00737, EC 4.3.1.23). Catalysed by tyrosine ammonia-lyase: FRD00_10645.
- Succinate semialdehyde => Succinate. Succinate semialdehyde + NAD+ + H2O <=> Succinate + NADH + H+ (R00713, EC 1.2.1.16). Catalysed by succinate-semialdehyde dehydrogenase / glutarate-semialdehyde dehydrogenase: FRD00_09325.
- Succinate semialdehyde => Succinate. Succinate semialdehyde + NADP+ + H2O <=> Succinate + NADPH + H+ (R00714, EC 1.2.1.16, 1.2.1.79). Catalysed by succinate-semialdehyde dehydrogenase / glutarate-semialdehyde dehydrogenase: FRD00_09325.
- Dopamine => 3,4-Dihydroxyphenylacetaldehyde. Dopamine + H2O + Oxygen <=> 3,4-Dihydroxyphenylacetaldehyde + Ammonia + Hydrogen peroxide (R04300, EC 1.4.3.4). Catalysed by monoamine oxidase: FRD00_27645.
- 3-Methoxytyramine => 3-Methoxy-4-hydroxyphenylacetaldehyde. 3-Methoxytyramine + H2O + Oxygen <=> 3-Methoxy-4-hydroxyphenylacetaldehyde + Hydrogen peroxide + Ammonia (R04890, EC 1.4.3.4). Catalysed by monoamine oxidase: FRD00_27645.
- L-Noradrenaline => 3,4-Dihydroxymandelaldehyde. L-Noradrenaline + H2O + Oxygen <=> 3,4-Dihydroxymandelaldehyde + Ammonia + Hydrogen peroxide (R02532, EC 1.4.3.4). Catalysed by monoamine oxidase: FRD00_27645.
- L-Normetanephrine => 3-Methoxy-4-hydroxyphenylglycolaldehyde. L-Normetanephrine + H2O + Oxygen <=> 3-Methoxy-4-hydroxyphenylglycolaldehyde + Ammonia + Hydrogen peroxide (R04893, EC 1.4.3.4). Catalysed by monoamine oxidase: FRD00_27645.
- L-Adrenaline => 3,4-Dihydroxymandelaldehyde. L-Adrenaline + H2O + Oxygen <=> 3,4-Dihydroxymandelaldehyde + Methylamine + Hydrogen peroxide (R02919, EC 1.4.3.4). Catalysed by monoamine oxidase: FRD00_27645.
- L-Metanephrine => 3-Methoxy-4-hydroxyphenylglycolaldehyde. L-Metanephrine + H2O + Oxygen <=> 3-Methoxy-4-hydroxyphenylglycolaldehyde + Hydrogen peroxide + Methylamine (R04894, EC 1.4.3.4). Catalysed by monoamine oxidase: FRD00_27645.
